CRCP
Organism: Callithrix jacchus

Ligands in cell-cell communication lists:
CALCB: listed by ConnectomeDB2025; inferred from the human pair; PMID 22315449